AGORA2 Photobacterium damselae subsp damselae CIP 102761: Pentose phosphate pathway
Organism: Photobacterium damselae subsp damselae CIP 102761
19 reactions and 20 genes.
Reactions are grouped by the subsystem they have in other AGORA2 strains.

1. Deoxyribokinase (DRBK), EC 2.7.1.15
   ATP + 2-deoxy-D-ribose → 2-deoxy-D-ribose 5-phosphate(2-) + ADP + H+  (cytoplasm)
   Genes: VDA_RS16370 or VDA_RS16125 or VDA_RS07485 or VDA_RS07475

2. 2-Deoxy-D-ribose-5-phosphate acetaldehyde-lyase (DRPAr), EC 4.1.2.4
   2-deoxy-D-ribose 5-phosphate(2-) ⇌ Acetaldehyde + Glyceraldehyde 3-phosphate  (cytoplasm)
   Genes: VDA_RS10335

3. 2-dehydro-3-deoxy-D-gluconate-6-phosphate (EDA_R), EC 4.1.2.14
   2-Dehydro-3-deoxy-D-gluconate 6-phosphate ⇌ Glyceraldehyde 3-phosphate + Pyruvate  (cytoplasm)
   Genes: (VDA_RS09865 or VDA_RS19720) and (VDA_RS19720 or VDA_RS09865)

4. Transaldolase (TALA), EC 2.2.1.2
   Glyceraldehyde 3-phosphate + Sedoheptulose 7-phosphate ⇌ D-Erythrose 4-phosphate + D-Fructose 6-phosphate  (cytoplasm)
   Genes: VDA_RS19580 or VDA_RS18795

5. Sedoheptulose 1,7-bisphosphate D-glyceraldehyde-3-phosphate-lyase (FBA3), EC 4.1.2.13
   Sedoheptulose 1,7-bisphosphate ⇌ Dihydroxyacetone phosphate + D-Erythrose 4-phosphate  (cytoplasm)
   Genes: VDA_RS00475

6. Transketolase (TKT2), EC 2.2.1.1
   D-Erythrose 4-phosphate + D-xylulose 5-phosphate(2-) ⇌ D-Fructose 6-phosphate + Glyceraldehyde 3-phosphate  (cytoplasm)
   Genes: VDA_RS00460 or VDA_RS19585

7. Transketolase (TKT1), EC 2.2.1.1
   alpha-D-Ribose 5-phosphate + D-xylulose 5-phosphate(2-) ⇌ Glyceraldehyde 3-phosphate + Sedoheptulose 7-phosphate  (cytoplasm)
   Genes: VDA_RS00460 or VDA_RS19585

8. ATPSedoheptulose 7-phosphate 1-phosphotransferase (PFK_3), EC 2.7.1.11
   ATP + Sedoheptulose 7-phosphate → ADP + H+ + Sedoheptulose 1,7-bisphosphate  (cytoplasm)
   Genes: VDA_RS13885

9. 2-Deoxy-D-Ribose 1-Phosphate 1, 5-Phosphomutase Ec:5.4.2.7 (r0570)
   2-Deoxy-D-ribose 1-phosphate ⇌ 2-deoxy-D-ribose 5-phosphate(2-)  (cytoplasm)
   Genes: VDA_RS10325

10. beta-D-Glucose-6-phosphateNADP+ 1-oxoreductase (G6PBDH), EC 1.1.1.49
   beta-D-glucose 6-phosphate + NADP+ ⇌ 6-phospho-D-glucono-1,5-lactone + H+ + NADPH  (cytoplasm)
   Genes: VDA_RS04015

11. 6-Phosphogluconolactonase (PGL), EC 3.1.1.31
   6-phospho-D-glucono-1,5-lactone + H2O → 6-Phospho-D-gluconate + H+  (cytoplasm)
   Genes: VDA_RS04020

12. Phosphogluconate Dehydrogenase (GND), EC 1.1.1.351, 1.1.1.44
   6-Phospho-D-gluconate + NADP+ → CO2 + NADPH + D-ribulose 5-phosphate(2-)  (cytoplasm)
   Genes: VDA_RS04025

13. Ribulose 5-Phosphate 3-Epimerase (RPE), EC 5.1.3.1
   D-ribulose 5-phosphate(2-) ⇌ D-xylulose 5-phosphate(2-)  (cytoplasm)
   Genes: VDA_RS14085

14. Ribose-5-Phosphate Isomerase (RPI), EC 5.3.1.6
   alpha-D-Ribose 5-phosphate ⇌ D-ribulose 5-phosphate(2-)  (cytoplasm)
   Genes: VDA_RS00500

15. phosphogluconate dehydrogenase, NAD-dependent (GND2)
   6-Phospho-D-gluconate + NAD+ → CO2 + NADH + D-ribulose 5-phosphate(2-)  (cytoplasm)
   Genes: VDA_RS04025

16. glucose 6-phosphate dehydrogenase (G6PDH2)
   D-Glucose 6-phosphate + NADP+ → 6-phospho-D-glucono-1,5-lactone + H+ + NADPH  (cytoplasm)
   Genes: VDA_RS04015

17. Phosphopentomutase (PPM), EC 5.4.2.-, 5.4.2.2, 5.4.2.7
   alpha-D-Ribose 1-phosphate ⇌ alpha-D-Ribose 5-phosphate  (cytoplasm)
   Genes: VDA_RS10325

18. Phosphoribosylpyrophosphate Synthetase (PRPPS), EC 2.7.6.1
   ATP + alpha-D-Ribose 5-phosphate ⇌ AMP + H+ + 5-Phospho-alpha-D-ribose 1-diphosphate  (cytoplasm)
   Genes: VDA_RS01920

19. Ribokinase (RBK), EC 2.7.1.15
   ATP + D-ribose → ADP + H+ + alpha-D-Ribose 5-phosphate  (cytoplasm)
   Genes: VDA_RS07475 or VDA_RS07485 or VDA_RS16125 or VDA_RS16370